A KEGG organism pathway
Organism: Alnus glutinosa (common alder) (Eukaryotes > Plants > Eudicots > Birch family)
Projected from a reference pathway through KEGG orthologs, so not all of it need apply to this organism.

Reaction sequence 1
1. Acetyl-[acyl-carrier protein] + Malonyl-[acyl-carrier protein] => Acetoacetyl-[acp]. Acetyl-[acyl-carrier protein] + Malonyl-[acyl-carrier protein] <=> Acetoacetyl-[acp] + CO2 + Acyl-carrier protein (R04355, EC 2.3.1.179). Catalysed by 3-oxoacyl-[acyl-carrier-protein] synthase II: 133854389, 133857192, 133860917, 133868616.
2. Acetoacetyl-[acp] <=> (3R)-3-Hydroxybutanoyl-[acyl-carrier protein]. (3R)-3-Hydroxybutanoyl-[acyl-carrier protein] + NADP+ <=> Acetoacetyl-[acp] + NADPH + H+ (R04533, EC 1.1.1.100). Catalysed by 3-oxoacyl-[acyl-carrier protein] reductase: 133865225, 133872445, 133872446, 133874934.
3. (3R)-3-Hydroxybutanoyl-[acyl-carrier protein] <=> But-2-enoyl-[acyl-carrier protein]. (3R)-3-Hydroxybutanoyl-[acyl-carrier protein] <=> But-2-enoyl-[acyl-carrier protein] + H2O (R04428, EC 4.2.1.59). Catalysed by 3-hydroxyacyl-[acyl-carrier-protein] dehydratase: 133857320, 133880927.
4. But-2-enoyl-[acyl-carrier protein] <=> Butyryl-[acp]. Butyryl-[acp] + NAD+ <=> But-2-enoyl-[acyl-carrier protein] + NADH + H+ (R04429, EC 1.3.1.9). Catalysed by enoyl-[acyl-carrier protein] reductase I: 133872938, 133878471. Alternatively: Butyryl-[acp] + NADP+ <=> But-2-enoyl-[acyl-carrier protein] + NADPH + H+ (R04430, EC 1.3.1.10, 1.3.1.-). Catalysed by enoyl-[acyl-carrier protein] reductase I: 133872938, 133878471; mitochondrial enoyl-[acyl-carrier protein] reductase / trans-2-enoyl-CoA reductase: 133877939.
5. Butyryl-[acp] + Malonyl-[acyl-carrier protein] => 3-Oxohexanoyl-[acp]. Butyryl-[acp] + Malonyl-[acyl-carrier protein] <=> 3-Oxohexanoyl-[acp] + CO2 + Acyl-carrier protein (R04952, EC 2.3.1.179). Catalysed by 3-oxoacyl-[acyl-carrier-protein] synthase II: 133854389, 133857192, 133860917, 133868616.
6. 3-Oxohexanoyl-[acp] <=> (3R)-3-Hydroxyhexanoyl-[acyl-carrier protein]. (3R)-3-Hydroxyhexanoyl-[acyl-carrier protein] + NADP+ <=> 3-Oxohexanoyl-[acp] + NADPH + H+ (R04953, EC 1.1.1.100). Catalysed by 3-oxoacyl-[acyl-carrier protein] reductase: 133865225, 133872445, 133872446, 133874934.
7. (3R)-3-Hydroxyhexanoyl-[acyl-carrier protein] <=> trans-Hex-2-enoyl-[acp]. (3R)-3-Hydroxyhexanoyl-[acyl-carrier protein] <=> trans-Hex-2-enoyl-[acp] + H2O (R04954, EC 4.2.1.59). Catalysed by 3-hydroxyacyl-[acyl-carrier-protein] dehydratase: 133857320, 133880927.
8. trans-Hex-2-enoyl-[acp] <=> Hexanoyl-[acp]. Hexanoyl-[acp] + NAD+ <=> trans-Hex-2-enoyl-[acp] + NADH + H+ (R04955, EC 1.3.1.9). Catalysed by enoyl-[acyl-carrier protein] reductase I: 133872938, 133878471. Alternatively: Hexanoyl-[acp] + NADP+ <=> trans-Hex-2-enoyl-[acp] + NADPH + H+ (R04956, EC 1.3.1.10, 1.3.1.-). Catalysed by enoyl-[acyl-carrier protein] reductase I: 133872938, 133878471; mitochondrial enoyl-[acyl-carrier protein] reductase / trans-2-enoyl-CoA reductase: 133877939.
9. Hexanoyl-[acp] + Malonyl-[acyl-carrier protein] => 3-Oxooctanoyl-[acp]. Hexanoyl-[acp] + Malonyl-[acyl-carrier protein] <=> 3-Oxooctanoyl-[acp] + CO2 + Acyl-carrier protein (R04957, EC 2.3.1.179). Catalysed by 3-oxoacyl-[acyl-carrier-protein] synthase II: 133854389, 133857192, 133860917, 133868616.
10. 3-Oxooctanoyl-[acp] <=> (3R)-3-Hydroxyoctanoyl-[acyl-carrier protein]. (3R)-3-Hydroxyoctanoyl-[acyl-carrier protein] + NADP+ <=> 3-Oxooctanoyl-[acp] + NADPH + H+ (R04536, EC 1.1.1.100). Catalysed by 3-oxoacyl-[acyl-carrier protein] reductase: 133865225, 133872445, 133872446, 133874934.
11. (3R)-3-Hydroxyoctanoyl-[acyl-carrier protein] <=> trans-Oct-2-enoyl-[acp]. (3R)-3-Hydroxyoctanoyl-[acyl-carrier protein] <=> trans-Oct-2-enoyl-[acp] + H2O (R04537, EC 4.2.1.59). Catalysed by 3-hydroxyacyl-[acyl-carrier-protein] dehydratase: 133857320, 133880927.
12. trans-Oct-2-enoyl-[acp] <=> Octanoyl-[acp]. Octanoyl-[acp] + NAD+ <=> trans-Oct-2-enoyl-[acp] + NADH + H+ (R04958, EC 1.3.1.9). Catalysed by enoyl-[acyl-carrier protein] reductase I: 133872938, 133878471. Alternatively: Octanoyl-[acp] + NADP+ <=> trans-Oct-2-enoyl-[acp] + NADPH + H+ (R04959, EC 1.3.1.10, 1.3.1.-). Catalysed by enoyl-[acyl-carrier protein] reductase I: 133872938, 133878471; mitochondrial enoyl-[acyl-carrier protein] reductase / trans-2-enoyl-CoA reductase: 133877939.
13. Octanoyl-[acp] + Malonyl-[acyl-carrier protein] => 3-Oxodecanoyl-[acp]. Octanoyl-[acp] + Malonyl-[acyl-carrier protein] <=> 3-Oxodecanoyl-[acp] + CO2 + Acyl-carrier protein (R04960, EC 2.3.1.179). Catalysed by 3-oxoacyl-[acyl-carrier-protein] synthase II: 133854389, 133857192, 133860917, 133868616.
14. 3-Oxodecanoyl-[acp] <=> (3R)-3-Hydroxydecanoyl-[acyl-carrier protein]. (3R)-3-Hydroxydecanoyl-[acyl-carrier protein] + NADP+ <=> 3-Oxodecanoyl-[acp] + NADPH (R04534, EC 1.1.1.100). Catalysed by 3-oxoacyl-[acyl-carrier protein] reductase: 133865225, 133872445, 133872446, 133874934.
15. (3R)-3-Hydroxydecanoyl-[acyl-carrier protein] <=> trans-Dec-2-enoyl-[acp]. (3R)-3-Hydroxydecanoyl-[acyl-carrier protein] <=> trans-Dec-2-enoyl-[acp] + H2O (R04535, EC 4.2.1.59). Catalysed by 3-hydroxyacyl-[acyl-carrier-protein] dehydratase: 133857320, 133880927.
16. trans-Dec-2-enoyl-[acp] <=> Decanoyl-[acp]. Decanoyl-[acp] + NAD+ <=> trans-Dec-2-enoyl-[acp] + NADH + H+ (R04961, EC 1.3.1.9). Catalysed by enoyl-[acyl-carrier protein] reductase I: 133872938, 133878471. Alternatively: Decanoyl-[acp] + NADP+ <=> trans-Dec-2-enoyl-[acp] + NADPH + H+ (R04962, EC 1.3.1.10, 1.3.1.-). Catalysed by enoyl-[acyl-carrier protein] reductase I: 133872938, 133878471; mitochondrial enoyl-[acyl-carrier protein] reductase / trans-2-enoyl-CoA reductase: 133877939.
17. Decanoyl-[acp] + Malonyl-[acyl-carrier protein] => 3-Oxododecanoyl-[acp]. Decanoyl-[acp] + Malonyl-[acyl-carrier protein] <=> 3-Oxododecanoyl-[acp] + CO2 + Acyl-carrier protein (R04963, EC 2.3.1.179). Catalysed by 3-oxoacyl-[acyl-carrier-protein] synthase II: 133854389, 133857192, 133860917, 133868616.
18. 3-Oxododecanoyl-[acp] <=> (3R)-3-Hydroxydodecanoyl-[acyl-carrier protein]. (3R)-3-Hydroxydodecanoyl-[acyl-carrier protein] + NADP+ <=> 3-Oxododecanoyl-[acp] + NADPH + H+ (R04964, EC 1.1.1.100). Catalysed by 3-oxoacyl-[acyl-carrier protein] reductase: 133865225, 133872445, 133872446, 133874934.
19. (3R)-3-Hydroxydodecanoyl-[acyl-carrier protein] <=> trans-Dodec-2-enoyl-[acp]. (3R)-3-Hydroxydodecanoyl-[acyl-carrier protein] <=> trans-Dodec-2-enoyl-[acp] + H2O (R04965, EC 4.2.1.59). Catalysed by 3-hydroxyacyl-[acyl-carrier-protein] dehydratase: 133857320, 133880927.
20. trans-Dodec-2-enoyl-[acp] <=> Dodecanoyl-[acyl-carrier protein]. Dodecanoyl-[acyl-carrier protein] + NAD+ <=> trans-Dodec-2-enoyl-[acp] + NADH + H+ (R04724, EC 1.3.1.9). Catalysed by enoyl-[acyl-carrier protein] reductase I: 133872938, 133878471. Alternatively: Dodecanoyl-[acyl-carrier protein] + NADP+ <=> trans-Dodec-2-enoyl-[acp] + NADPH + H+ (R04725, EC 1.3.1.10, 1.3.1.-). Catalysed by enoyl-[acyl-carrier protein] reductase I: 133872938, 133878471; mitochondrial enoyl-[acyl-carrier protein] reductase / trans-2-enoyl-CoA reductase: 133877939.
21. Dodecanoyl-[acyl-carrier protein] + Malonyl-[acyl-carrier protein] => 3-Oxotetradecanoyl-[acp]. Dodecanoyl-[acyl-carrier protein] + Malonyl-[acyl-carrier protein] <=> 3-Oxotetradecanoyl-[acp] + CO2 + Acyl-carrier protein (R04726, EC 2.3.1.179). Catalysed by 3-oxoacyl-[acyl-carrier-protein] synthase II: 133854389, 133857192, 133860917, 133868616.
22. 3-Oxotetradecanoyl-[acp] <=> (3R)-3-Hydroxytetradecanoyl-[acyl-carrier protein]. (3R)-3-Hydroxytetradecanoyl-[acyl-carrier protein] + NADP+ <=> 3-Oxotetradecanoyl-[acp] + NADPH + H+ (R04566, EC 1.1.1.100). Catalysed by 3-oxoacyl-[acyl-carrier protein] reductase: 133865225, 133872445, 133872446, 133874934.
23. (3R)-3-Hydroxytetradecanoyl-[acyl-carrier protein] <=> trans-Tetradec-2-enoyl-[acp]. (3R)-3-Hydroxytetradecanoyl-[acyl-carrier protein] <=> trans-Tetradec-2-enoyl-[acp] + H2O (R04568, EC 4.2.1.59). Catalysed by 3-hydroxyacyl-[acyl-carrier-protein] dehydratase: 133857320, 133880927.
24. trans-Tetradec-2-enoyl-[acp] <=> Tetradecanoyl-[acp]. Tetradecanoyl-[acp] + NAD+ <=> trans-Tetradec-2-enoyl-[acp] + NADH + H+ (R04966, EC 1.3.1.9). Catalysed by enoyl-[acyl-carrier protein] reductase I: 133872938, 133878471. Alternatively: Tetradecanoyl-[acp] + NADP+ <=> trans-Tetradec-2-enoyl-[acp] + NADPH + H+ (R04967, EC 1.3.1.10, 1.3.1.-). Catalysed by enoyl-[acyl-carrier protein] reductase I: 133872938, 133878471; mitochondrial enoyl-[acyl-carrier protein] reductase / trans-2-enoyl-CoA reductase: 133877939.
25. Tetradecanoyl-[acp] + Malonyl-[acyl-carrier protein] => 3-Oxohexadecanoyl-[acp]. Tetradecanoyl-[acp] + Malonyl-[acyl-carrier protein] <=> 3-Oxohexadecanoyl-[acp] + CO2 + Acyl-carrier protein (R04968, EC 2.3.1.179). Catalysed by 3-oxoacyl-[acyl-carrier-protein] synthase II: 133854389, 133857192, 133860917, 133868616.
26. 3-Oxohexadecanoyl-[acp] <=> (3R)-3-Hydroxypalmitoyl-[acyl-carrier protein]. (3R)-3-Hydroxypalmitoyl-[acyl-carrier protein] + NADP+ <=> 3-Oxohexadecanoyl-[acp] + NADPH + H+ (R04543, EC 1.1.1.100). Catalysed by 3-oxoacyl-[acyl-carrier protein] reductase: 133865225, 133872445, 133872446, 133874934.
27. (3R)-3-Hydroxypalmitoyl-[acyl-carrier protein] <=> trans-Hexadec-2-enoyl-[acp]. (3R)-3-Hydroxypalmitoyl-[acyl-carrier protein] <=> trans-Hexadec-2-enoyl-[acp] + H2O (R04544, EC 4.2.1.59). Catalysed by 3-hydroxyacyl-[acyl-carrier-protein] dehydratase: 133857320, 133880927.
28. trans-Hexadec-2-enoyl-[acp] <=> Hexadecanoyl-[acp]. Hexadecanoyl-[acp] + NAD+ <=> trans-Hexadec-2-enoyl-[acp] + NADH + H+ (R04969, EC 1.3.1.9). Catalysed by enoyl-[acyl-carrier protein] reductase I: 133872938, 133878471. Alternatively: Hexadecanoyl-[acp] + NADP+ <=> trans-Hexadec-2-enoyl-[acp] + NADPH + H+ (R04970, EC 1.3.1.10, 1.3.1.-). Catalysed by enoyl-[acyl-carrier protein] reductase I: 133872938, 133878471; mitochondrial enoyl-[acyl-carrier protein] reductase / trans-2-enoyl-CoA reductase: 133877939.

Reaction sequence 2 (genes listed for only part of it)
1. Acetyl-CoA <=> Malonyl-CoA. ATP + Acetyl-CoA + HCO3- <=> ADP + Orthophosphate + Malonyl-CoA (R00742, EC 6.4.1.2). Catalysed by acetyl-CoA carboxylase, biotin carboxylase subunit: 133866725; acetyl-CoA carboxylase carboxyl transferase subunit alpha: 133862457, 133872759; acetyl-CoA carboxylase biotin carboxyl carrier protein: 133852188, 133860850; acetyl-CoA carboxylase / biotin carboxylase 1: 133853760.
2. Malonyl-CoA => Malonyl-[acyl-carrier protein]. Malonyl-CoA + Acyl-carrier protein <=> CoA + Malonyl-[acyl-carrier protein] (R01626, EC 2.3.1.39). Catalysed by [acyl-carrier-protein] S-malonyltransferase: 133877738.
3. From the substrate of step 1: Acetyl-CoA => Acetyl-[acyl-carrier protein]. Reaction R01624. No gene is listed for this step.
4. Acetyl-[acyl-carrier protein] + Malonyl-[acyl-carrier protein] => Acetoacetyl-[acp]. Reaction R04355 (133854389, 133857192, 133860917, 133868616), as in step 1 of reaction sequence 1.
  Alternative to steps 3-4: Acetyl-CoA + Malonyl-[acyl-carrier protein] => Acetoacetyl-[acp]. Acetyl-CoA + Malonyl-[acyl-carrier protein] <=> Acetoacetyl-[acp] + CoA + CO2 (R10707, EC 2.3.1.180). Catalysed by 3-oxoacyl-[acyl-carrier-protein] synthase III: 133854152.

Further reactions
  Hexadecanoic acid => Palmitoyl-CoA. ATP + Hexadecanoic acid + CoA <=> AMP + Palmitoyl-CoA + Diphosphate (R01280, EC 6.2.1.3). Catalysed by long-chain-fatty-acid---CoA ligase: 133851166, 133851695, 133854677, 133854735, 133860660, 133871615, 133881512, 133882351.
  Acyl-[acyl-carrier protein] + Malonyl-[acyl-carrier protein] => 3-Oxoacyl-[acyl-carrier protein]. Acyl-[acyl-carrier protein] + Malonyl-[acyl-carrier protein] <=> 3-Oxoacyl-[acyl-carrier protein] + CO2 + Acyl-carrier protein (R02768, EC 2.3.1.179). Catalysed by 3-oxoacyl-[acyl-carrier-protein] synthase II: 133854389, 133857192, 133860917, 133868616.
  3-Oxoacyl-[acyl-carrier protein] <=> (3R)-3-Hydroxyacyl-[acyl-carrier protein]. (3R)-3-Hydroxyacyl-[acyl-carrier protein] + NADP+ <=> 3-Oxoacyl-[acyl-carrier protein] + NADPH + H+ (R02767, EC 1.1.1.100). Catalysed by 3-oxoacyl-[acyl-carrier protein] reductase: 133865225, 133872445, 133872446, 133874934.
  (3R)-3-Hydroxyacyl-[acyl-carrier protein] <=> trans-2,3-Dehydroacyl-[acyl-carrier protein]. (3R)-3-Hydroxyacyl-[acyl-carrier protein] <=> trans-2,3-Dehydroacyl-[acyl-carrier protein] + H2O (R10208, EC 4.2.1.59). Catalysed by 3-hydroxyacyl-[acyl-carrier-protein] dehydratase: 133857320, 133880927.
  trans-2,3-Dehydroacyl-[acyl-carrier protein] <=> Acyl-[acyl-carrier protein]. Acyl-[acyl-carrier protein] + NAD+ <=> trans-2,3-Dehydroacyl-[acyl-carrier protein] + NADH + H+ (R01403, EC 1.3.1.9). Catalysed by enoyl-[acyl-carrier protein] reductase I: 133872938, 133878471.
  trans-2,3-Dehydroacyl-[acyl-carrier protein] <=> Acyl-[acyl-carrier protein]. Acyl-[acyl-carrier protein] + NADP+ <=> trans-2,3-Dehydroacyl-[acyl-carrier protein] + NADPH + H+ (R01404, EC 1.3.1.10, 1.3.1.-). Catalysed by enoyl-[acyl-carrier protein] reductase I: 133872938, 133878471; mitochondrial enoyl-[acyl-carrier protein] reductase / trans-2-enoyl-CoA reductase: 133877939.
  Hexadecanoyl-[acp] + Malonyl-[acyl-carrier protein] => 3-Oxostearoyl-[acp]. Hexadecanoyl-[acp] + Malonyl-[acyl-carrier protein] <=> 3-Oxostearoyl-[acp] + Acyl-carrier protein + CO2 (R07762, EC 2.3.1.179). Catalysed by 3-oxoacyl-[acyl-carrier-protein] synthase II: 133854389, 133857192, 133860917, 133868616.
  3-Oxostearoyl-[acp] <=> (3R)-3-Hydroxyoctadecanoyl-[acyl-carrier protein]. 3-Oxostearoyl-[acp] + NADPH + H+ <=> (3R)-3-Hydroxyoctadecanoyl-[acyl-carrier protein] + NADP+ (R07763, EC 1.1.1.100). Catalysed by 3-oxoacyl-[acyl-carrier protein] reductase: 133865225, 133872445, 133872446, 133874934.
  (3R)-3-Hydroxyoctadecanoyl-[acyl-carrier protein] <=> (2E)-Octadecenoyl-[acp]. (3R)-3-Hydroxyoctadecanoyl-[acyl-carrier protein] <=> (2E)-Octadecenoyl-[acp] + H2O (R07764, EC 2.3.1.-, 4.2.1.-). Catalysed by 3-hydroxyacyl-[acyl-carrier-protein] dehydratase: 133857320, 133880927.
  (2E)-Octadecenoyl-[acp] <=> Octadecanoyl-[acyl-carrier protein]. (2E)-Octadecenoyl-[acp] + NADH + H+ <=> Octadecanoyl-[acyl-carrier protein] + NAD+ (R07765, EC 1.3.1.9). Catalysed by enoyl-[acyl-carrier protein] reductase I: 133872938, 133878471.
  Octadecanoyl-[acyl-carrier protein] => Oleoyl-[acyl-carrier protein]. Octadecanoyl-[acyl-carrier protein] + 2 Reduced ferredoxin + Oxygen + 2 H+ <=> Oleoyl-[acyl-carrier protein] + 2 Oxidized ferredoxin + 2 H2O (R03370, EC 1.14.19.2). Catalysed by acyl-[acyl-carrier protein] desaturase: 133851764, 133858613, 133858614, 133866596, 133875657, 133875667, 133875675, 133875740.
  Oleoyl-[acyl-carrier protein] => (9Z)-Octadecenoic acid. Oleoyl-[acyl-carrier protein] + H2O <=> Acyl-carrier protein + (9Z)-Octadecenoic acid (R02814, EC 3.1.2.14). Catalysed by fatty acyl-ACP thioesterase A: 133865045.
  Octadecanoyl-[acyl-carrier protein] => Octadecanoic acid. Octadecanoyl-[acyl-carrier protein] + H2O <=> Acyl-carrier protein + Octadecanoic acid (R08163, EC 3.1.2.14). Catalysed by fatty acyl-ACP thioesterase A: 133865045.
  Octanoyl-[acp] => Octanoic acid. Octanoyl-[acp] + H2O <=> Acyl-carrier protein + Octanoic acid (R08157, EC 3.1.2.21). Catalysed by fatty acyl-ACP thioesterase B: 133857346, 133862525, 133864532, 133875527.
  Decanoyl-[acp] => Decanoic acid. Decanoyl-[acp] + H2O <=> Acyl-carrier protein + Decanoic acid (R08158, EC 3.1.2.21). Catalysed by fatty acyl-ACP thioesterase B: 133857346, 133862525, 133864532, 133875527.
  Dodecanoyl-[acyl-carrier protein] => Dodecanoic acid. Dodecanoyl-[acyl-carrier protein] + H2O <=> Acyl-carrier protein + Dodecanoic acid (R04014, EC 3.1.2.14, 3.1.2.21). Catalysed by fatty acyl-ACP thioesterase B: 133857346, 133862525, 133864532, 133875527.
  Tetradecanoyl-[acp] => Tetradecanoic acid. Tetradecanoyl-[acp] + H2O <=> Acyl-carrier protein + Tetradecanoic acid (R08159, EC 3.1.2.14). Catalysed by fatty acyl-ACP thioesterase B: 133857346, 133862525, 133864532, 133875527.
  Hexadecanoyl-[acp] => Hexadecanoic acid. Hexadecanoyl-[acp] + H2O <=> Acyl-carrier protein + Hexadecanoic acid (R01706, EC 3.1.2.14). Catalysed by fatty acyl-ACP thioesterase B: 133857346, 133862525, 133864532, 133875527.
  Hexadecanoyl-[acp] => Hexadecenoyl-[acyl-carrier protein]. Hexadecanoyl-[acp] + 2 Reduced ferredoxin + Oxygen + 2 H+ <=> Hexadecenoyl-[acyl-carrier protein] + 2 Oxidized ferredoxin + 2 H2O (R08161, EC 1.14.19.2). Catalysed by acyl-[acyl-carrier protein] desaturase: 133851764, 133858613, 133858614, 133866596, 133875657, 133875667, 133875675, 133875740.
  Hexadecenoyl-[acyl-carrier protein] => (9Z)-Hexadecenoic acid. Hexadecenoyl-[acyl-carrier protein] + H2O <=> Acyl-carrier protein + (9Z)-Hexadecenoic acid (R08162, EC 3.1.2.14). Catalysed by fatty acyl-ACP thioesterase A: 133865045.
  Long-chain fatty acid => Long-chain acyl-CoA. ATP + Long-chain fatty acid + CoA <=> AMP + Diphosphate + Long-chain acyl-CoA (R00390, EC 6.2.1.3). Catalysed by long-chain-fatty-acid---CoA ligase: 133851166, 133851695, 133854677, 133854735, 133860660, 133871615, 133881512, 133882351.
  Malonate => Malonyl-CoA. ATP + Malonate + CoA <=> AMP + Diphosphate + Malonyl-CoA (R12300, EC 6.2.1.76, 6.2.1.-). Catalysed by malonyl-CoA/methylmalonyl-CoA synthetase: 133863515.
  Long-chain acyl-[acyl-carrier protein] => Long-chain fatty acid. Long-chain acyl-[acyl-carrier protein] + H2O <=> Acyl-carrier protein + Long-chain fatty acid (R12329, EC 3.1.2.14, 3.1.2.21). Catalysed by fatty acyl-ACP thioesterase B: 133857346, 133862525, 133864532, 133875527; fatty acyl-ACP thioesterase A: 133865045.

Other genes on the map
  133851806: acyl carrier protein 2, mitochondrial [K03955]
  133868577: acyl carrier protein 3, mitochondrial [K03955]
  133872268: acyl carrier protein 2, mitochondrial-like [K03955]
  133878878: acyl carrier protein 1, mitochondrial [K03955]

This pathway is Fatty acid biosynthesis - Alnus glutinosa (common alder).
KEGG pathway aglu00061
Class: Metabolism > Lipid metabolism

Modules complete in this genome
  beta-Oxidation, acyl-CoA synthesis (M00086)
  Fatty acid biosynthesis, initiation (M00082)
  Fatty acid biosynthesis, elongation (M00083)
